# RNA polymerase - Aminipila butyrica
KEGG pathway abut03020
Organism: Aminipila butyrica (Prokaryotes > Bacteria > Clostridia > Aminipila)
Projected from a reference pathway through KEGG orthologs, so not all of it need apply to this organism.
Class: Genetic Information Processing > Transcription

Genes
  rpoB (Ami103574_13460): DNA-directed RNA polymerase subunit beta [K03043; EC 2.7.7.6]
  rpoC (Ami103574_13455): DNA-directed RNA polymerase subunit beta' [K03046; EC 2.7.7.6]
  Ami103574_03575: DNA-directed RNA polymerase subunit alpha [K03040; EC 2.7.7.6]
  Ami103574_06655: DNA-directed RNA polymerase subunit omega [K03060; EC 2.7.7.6]
